Heme O biosynthesis in Ruegeria meonggei

Class: Porphyrin-containing compound metabolism. Proteins placed by automatic annotation (unreviewed entries).

Sub-pathway: heme O from protoheme
Step 1 of 1: heme o synthase (EC 2.5.1.141). Genes: ctaB (RUM8411_04077, A0A1X7ABL0)
  heme b + (2E,6E)-farnesyl diphosphate + H2O = Fe(II)-heme o + diphosphate [RHEA:28070]
